MapMan bin: Protein biosynthesis > organelle machinery > mitochondrial ribosome > large ribosomal subunit proteome > component mtRPL14
Species: Lolium perenne
Database: MapMan bin assignment (PLAZA 5.0)
Identifier: 17.7.1.1.13
Parent bin: Protein biosynthesis > organelle machinery > mitochondrial ribosome > large ribosomal subunit proteome

Genes assigned to this bin (2):
- V3.Lp_chr2_0G24016
- V3.Lp_chr5_0G2562
